Pathway: Chlorocyclohexane and chlorobenzene degradation - Leptospira kmetyi
KEGG pathway lkm00361
Organism: Leptospira kmetyi (Prokaryotes > Bacteria > Spirochaetota > Leptospira)
Projected from a reference pathway through KEGG orthologs, so not all of it need apply to this organism.
Class: Metabolism > Xenobiotics biodegradation and metabolism

[Reactions]
- 1,3,4,6-Tetrachloro-1,4-cyclohexadiene => 2,4,5-Trichloro-2,5-cyclohexadiene-1-ol. 1,3,4,6-Tetrachloro-1,4-cyclohexadiene + H2O <=> 2,4,5-Trichloro-2,5-cyclohexadiene-1-ol + Hydrochloric acid (R05369, EC 3.8.1.5). Catalysed by haloalkane dehalogenase: EFP84_20150.
- 2,4,5-Trichloro-2,5-cyclohexadiene-1-ol => 2,5-Dichloro-2,5-cyclohexadiene-1,4-diol. 2,4,5-Trichloro-2,5-cyclohexadiene-1-ol + H2O <=> 2,5-Dichloro-2,5-cyclohexadiene-1,4-diol + Hydrochloric acid (R05370, EC 3.8.1.5). Catalysed by haloalkane dehalogenase: EFP84_20150.
- Chloroacetic acid => Glycolate. Chloroacetic acid + H2O <=> Glycolate + Hydrochloric acid (R05287, EC 3.8.1.2). Catalysed by 2-haloacid dehalogenase: EFP84_04395, EFP84_07710, EFP84_11225.
- beta-1,2,3,4,5,6-Hexachlorocyclohexane => beta-2,3,4,5,6-Pentachlorocyclohexanol. beta-1,2,3,4,5,6-Hexachlorocyclohexane + H2O <=> beta-2,3,4,5,6-Pentachlorocyclohexanol + Hydrochloric acid (R07669, EC 3.8.1.5). Catalysed by haloalkane dehalogenase: EFP84_20150.
- beta-2,3,4,5,6-Pentachlorocyclohexanol => beta-2,3,5,6-Tetrachloro-1,4-cyclohexanediol. beta-2,3,4,5,6-Pentachlorocyclohexanol + H2O <=> beta-2,3,5,6-Tetrachloro-1,4-cyclohexanediol + Hydrochloric acid (R07670, EC 3.8.1.5). Catalysed by haloalkane dehalogenase: EFP84_20150.
